Methionine and cysteine metabolism in Finegoldia magna BVS033A4
Subsystem of AGORA2 Finegoldia magna BVS033A4, a genome-scale metabolic model of Finegoldia magna BVS033A4, version 2.01. It holds 8 reactions and 10 genes.

reaction | equation | compartment | EC | gene rule | PMID
Methyltransferase | 5 Methyltetrahydropteroyltri L glutamate + S-Adenosyl-L-homocysteine + proton <=> S-Adenosyl-L-methionine + Tetrahydropteroyltri L glutamate | cytosol | 2.1.1.- | HMPREF9289_RS08765 | -
S-adenosylhomocysteine nucleosidase reversible | S-Adenosyl-L-homocysteine + Water <=> Adenine + S-Ribosyl-L-homocysteine | cytosol | 3.2.2.9 | HMPREF9289_RS03490 and HMPREF9289_RS03490 | -
S-ribosylhomocysteine cleavage enzyme | S-Ribosyl-L-homocysteine => 4,5-dihydroxy-2,3-pentanedione + L-homocysteine | cytosol | 4.4.1.21 | HMPREF9289_RS00890 | -
5 methyltetrahydropteroyltriglutamate homocysteine S methyltransferase | 5 Methyltetrahydropteroyltri L glutamate + L-homocysteine => L-methionine + Tetrahydropteroyltri L glutamate | cytosol | 2.1.1.14 | 866773.4.1155_20.peg or 866773.4.1731_18.peg | -
Methionine Adenosyltransferase | ATP + Water + L-methionine => S-Adenosyl-L-methionine + hydrogenphosphate + Diphosphate | cytosol | 2.5.1.6 | HMPREF9289_RS05390 | -
L-methionine-S-oxide reductase, reversible | L-Methionine Sulfoxide + Reduced thioredoxin <=> Water + L-methionine + Oxidized thioredoxin | cytosol | 1.8.4.13, 1.8.4.14 | HMPREF9289_RS06580 | -
Cysteine Desulfhydrase | L-cysteine + Water => Hydrogen sulfide + Ammonium + Pyruvate | cytosol | 4.4.1.1 | HMPREF9289_RS00715 | -
L-Serine Ammonia-Lyase Ec:4.3.1.17 | L-serine => Ammonium + Pyruvate | cytosol | 4.3.1.17 | HMPREF9289_RS05690 and HMPREF9289_RS05695 | -